Gemmobacter-aquarius (paromita98/RECONSTRUCTION-OF-GENOME-SCALE-METABOLIC-MODEL): guanosine deoxyribonucleotides de novo biosynthesis II
Organism: Paragemmobacter aquarius
17 reactions and 1 gene.

reaction | equation | compartment | EC | gene rule | PMID
rxn00107_c0: ATP:2'-deoxy-5-hydroxymethylcytidine-5'-diphosphate phosphotransferase | ATP + 2'-Deoxy-5-hydroxymethylcytidine-5'-diphosphate <-> ADP + 2'-Deoxy-5-hydroxymethylcytidine-5'-triphosphate | cytosol | 2.7.4.6 | NZ_CP028918_1_1861763_1861344 | -
rxn00117_c0: ATP:UDP phosphotransferase | ATP + UDP <-> ADP + UTP | cytosol | 2.7.4.6 | NZ_CP028918_1_1861763_1861344 | -
rxn00237_c0: ATP:GDP phosphotransferase | ATP + GDP <-> ADP + GTP | cytosol | 2.7.4.6 | NZ_CP028918_1_1861763_1861344 | -
rxn00238_c0: ATP:nucleoside-diphosphate phosphotransferase | ATP + NDP <-> ADP + NTP | cytosol | 2.7.4.6 | NZ_CP028918_1_1861763_1861344 | -
rxn00409_c0: ATP:CDP phosphotransferase | ATP + CDP <-> ADP + CTP | cytosol | 2.7.4.6 | NZ_CP028918_1_1861763_1861344 | -
rxn00515_c0: ATP:IDP phosphotransferase | ATP + IDP <-> ADP + ITP | cytosol | 2.7.4.6 | NZ_CP028918_1_1861763_1861344 | -
rxn01512_c0: ATP:dTDP phosphotransferase | ATP + dTDP <-> ADP + TTP | cytosol | 2.7.4.6 | NZ_CP028918_1_1861763_1861344 | -
rxn02517_c0: ATP:dIDP phosphotransferase | ATP + dIDP <-> ADP + dITP | cytosol | 2.7.4.6 | NZ_CP028918_1_1861763_1861344 | -
rxn00839_c0: ATP:dADP phosphotransferase | ATP + dADP <-> ADP + dATP | cytosol | 2.7.4.6 | NZ_CP028918_1_1861763_1861344 | -
rxn01353_c0: ATP:dGDP phosphotransferase | ATP + dGDP <-> ADP + dGTP | cytosol | 2.7.4.6 | NZ_CP028918_1_1861763_1861344 | -
rxn01673_c0: ATP:dCDP phosphotransferase | ATP + dCDP <-> ADP + dCTP | cytosol | 2.7.4.6 | NZ_CP028918_1_1861763_1861344 | -
rxn01678_c0: ATP:dUDP phosphotransferase | ATP + dUDP <-> ADP + dUTP | cytosol | 2.7.4.6 | NZ_CP028918_1_1861763_1861344 | -
rxn05231_c0: 2'-Deoxyadenosine 5'-diphosphate:oxidized-thioredoxin 2'-oxidoreductase | ADP + trdrd -> H2O + dADP + trdox | cytosol | 1.17.4.1 | - | -
rxn06641_c0: 2'-Deoxyribonucleoside diphosphate:oxidized-thioredoxin 2'-oxidoreductase | H2O + trdox + 2'-Deoxyribonucleoside diphosphate <-> trdrd + Ribonucleoside diphosphate | cytosol | 1.17.4.1 | - | -
rxn05233_c0: 2'-Deoxyguanosine 5'-diphosphate:oxidized-thioredoxin 2'-oxidoreductase | GDP + trdrd -> H2O + dGDP + trdox | cytosol | 1.17.4.1 | - | -
rxn06075_c0: 2'-Deoxyuridine 5'-diphosphate:oxidized-thioredoxin 2'-oxidoreductase | UDP + trdrd -> H2O + dUDP + trdox | cytosol | 1.17.4.1 | - | -
rxn06076_c0: 2'-Deoxycytidine diphosphate:oxidized-thioredoxin 2'-oxidoreductase | CDP + trdrd -> H2O + dCDP + trdox | cytosol | 1.17.4.1 | - | -